# Phytohormone action > cytokinin > perception and signal transduction > A-type ARR response regulator

Organism: Zea mays
Source: MapMan bin assignment (MapMan store resource 537)

Genes assigned to this bin (9):
- LOC541624 (cytokinin response regulator 2)
- LOC100283359 (two-component response regulator ARR3)
- LOC541629 (aberrant phyllotaxy 1)
- LOC103643345 (two-component response regulator ORR12)
- LOC541630 (Two-component response regulator ARR9)
- LOC541633 (response regulator 7)
- LOC541613 (cytokinin response regulator 1)
- LOC100217235 (RR1-Corn type-A response regulator)
- LOC103653387 (uncharacterized LOC103653387)

Identifier: 11.4.2.5
Parent bin: Phytohormone action > cytokinin > perception and signal transduction
